Protein biosynthesis > ribosome biogenesis > small ribosomal subunit (SSU) > SSU processome > pre-40S ribosomal subunit nuclear assembly
Micromonas commoda, MapMan bin assignment (PLAZA 5.0)

Identifier: 17.1.3.2.1
Parent bin: Protein biosynthesis > ribosome biogenesis > small ribosomal subunit (SSU) > SSU processome
Child terms with annotated genes: Protein biosynthesis > ribosome biogenesis > small ribosomal subunit (SSU) > SSU processome > pre-40S ribosomal subunit nuclear assembly > MPP10 module (3); Protein biosynthesis > ribosome biogenesis > small ribosomal subunit (SSU) > SSU processome > pre-40S ribosomal subunit nuclear assembly > assembly factor (UTP7) (1); Protein biosynthesis > ribosome biogenesis > small ribosomal subunit (SSU) > SSU processome > pre-40S ribosomal subunit nuclear assembly > assembly factor (UTP14) (1); Protein biosynthesis > ribosome biogenesis > small ribosomal subunit (SSU) > SSU processome > pre-40S ribosomal subunit nuclear assembly > assembly factor (UTP11) (1); Protein biosynthesis > ribosome biogenesis > small ribosomal subunit (SSU) > SSU processome > pre-40S ribosomal subunit nuclear assembly > assembly factor (NOC4) (1); Protein biosynthesis > ribosome biogenesis > small ribosomal subunit (SSU) > SSU processome > pre-40S ribosomal subunit nuclear assembly > assembly factor (FAP7) (1); Protein biosynthesis > ribosome biogenesis > small ribosomal subunit (SSU) > SSU processome > pre-40S ribosomal subunit nuclear assembly > UtpA module (2); Protein biosynthesis > ribosome biogenesis > small ribosomal subunit (SSU) > SSU processome > pre-40S ribosomal subunit nuclear assembly > UtpB module (6); Protein biosynthesis > ribosome biogenesis > small ribosomal subunit (SSU) > SSU processome > pre-40S ribosomal subunit nuclear assembly > UtpC module (2); Protein biosynthesis > ribosome biogenesis > small ribosomal subunit (SSU) > SSU processome > pre-40S ribosomal subunit nuclear assembly > assembly factor (ENP1) (1); Protein biosynthesis > ribosome biogenesis > small ribosomal subunit (SSU) > SSU processome > pre-40S ribosomal subunit nuclear assembly > assembly factor (UTP2/NOP14) (1); Protein biosynthesis > ribosome biogenesis > small ribosomal subunit (SSU) > SSU processome > pre-40S ribosomal subunit nuclear assembly > assembly factor (Sof1) (1); Protein biosynthesis > ribosome biogenesis > small ribosomal subunit (SSU) > SSU processome > pre-40S ribosomal subunit nuclear assembly > assembly factor (Rrp9/YAO1) (1); Protein biosynthesis > ribosome biogenesis > small ribosomal subunit (SSU) > SSU processome > pre-40S ribosomal subunit nuclear assembly > assembly factor (RRP5) (1)

Protein biosynthesis > ribosome biogenesis > small ribosomal subunit (SSU) > SSU processome > pre-40S ribosomal subunit nuclear assembly > MPP10 module (3):
- MCO01G452
- MCO12G196
- MCO12G368

Protein biosynthesis > ribosome biogenesis > small ribosomal subunit (SSU) > SSU processome > pre-40S ribosomal subunit nuclear assembly > assembly factor (UTP7) (1):
- MCO04G094

Protein biosynthesis > ribosome biogenesis > small ribosomal subunit (SSU) > SSU processome > pre-40S ribosomal subunit nuclear assembly > assembly factor (UTP14) (1):
- MCO13G364

Protein biosynthesis > ribosome biogenesis > small ribosomal subunit (SSU) > SSU processome > pre-40S ribosomal subunit nuclear assembly > assembly factor (UTP11) (1):
MCO16G699

Protein biosynthesis > ribosome biogenesis > small ribosomal subunit (SSU) > SSU processome > pre-40S ribosomal subunit nuclear assembly > assembly factor (NOC4) (1):
MCO08G220

Protein biosynthesis > ribosome biogenesis > small ribosomal subunit (SSU) > SSU processome > pre-40S ribosomal subunit nuclear assembly > assembly factor (FAP7) (1):
MCO01G137

Protein biosynthesis > ribosome biogenesis > small ribosomal subunit (SSU) > SSU processome > pre-40S ribosomal subunit nuclear assembly > UtpA module (2):
- MCO10G249
- MCO16G452

Protein biosynthesis > ribosome biogenesis > small ribosomal subunit (SSU) > SSU processome > pre-40S ribosomal subunit nuclear assembly > UtpB module (6):
- MCO01G148
- MCO01G264
- MCO04G295
- MCO12G069
- MCO13G313
- MCO16G091

Protein biosynthesis > ribosome biogenesis > small ribosomal subunit (SSU) > SSU processome > pre-40S ribosomal subunit nuclear assembly > UtpC module (2):
- MCO13G254
- MCO15G114

Protein biosynthesis > ribosome biogenesis > small ribosomal subunit (SSU) > SSU processome > pre-40S ribosomal subunit nuclear assembly > assembly factor (ENP1) (1):
MCO03G098

Protein biosynthesis > ribosome biogenesis > small ribosomal subunit (SSU) > SSU processome > pre-40S ribosomal subunit nuclear assembly > assembly factor (UTP2/NOP14) (1):
MCO13G646

Protein biosynthesis > ribosome biogenesis > small ribosomal subunit (SSU) > SSU processome > pre-40S ribosomal subunit nuclear assembly > assembly factor (Sof1) (1):
MCO01G363

Protein biosynthesis > ribosome biogenesis > small ribosomal subunit (SSU) > SSU processome > pre-40S ribosomal subunit nuclear assembly > assembly factor (Rrp9/YAO1) (1):
- MCO15G200

Protein biosynthesis > ribosome biogenesis > small ribosomal subunit (SSU) > SSU processome > pre-40S ribosomal subunit nuclear assembly > assembly factor (RRP5) (1):
- MCO13G450
